A KEGG organism pathway
Organism: Burkholderia anthina (Prokaryotes > Bacteria > Betaproteobacteria > Burkholderia)
Derived from the reference map by orthology, which does not show that the pathway is active here.
Only part of this genome's gene assignments is listed here.

Reactions
1D-myo-Inositol 3-phosphate => myo-Inositol. 1D-myo-Inositol 3-phosphate + H2O <=> myo-Inositol + Orthophosphate (R01187, EC 3.1.3.25). Catalysed by myo-inositol-1(or 4)-monophosphatase: JFN94_10610.
1-Phosphatidyl-D-myo-inositol => Inositol 1-phosphate. 1-Phosphatidyl-D-myo-inositol + H2O <=> Inositol 1-phosphate + 1,2-Diacyl-sn-glycerol (R03332, EC 3.1.4.3). Catalysed by phospholipase C: JFN94_05670, JFN94_15125, JFN94_16120, JFN94_16365, JFN94_17720, JFN94_19705, JFN94_24405, JFN94_25715.
Inositol 1-phosphate => myo-Inositol. Inositol 1-phosphate + H2O <=> myo-Inositol + Orthophosphate (R01185, EC 3.1.3.25). Catalysed by myo-inositol-1(or 4)-monophosphatase: JFN94_10610.
2,4,6/3,5-Pentahydroxycyclohexanone <=> 3D-3,5/4-Trihydroxycyclohexane-1,2-dione. 2,4,6/3,5-Pentahydroxycyclohexanone <=> 3D-3,5/4-Trihydroxycyclohexane-1,2-dione + H2O (R02782, EC 4.2.1.44). Catalysed by inosose dehydratase: iolE (JFN94_07240), JFN94_07280.
3D-3,5/4-Trihydroxycyclohexane-1,2-dione => 5-Deoxy-D-glucuronate. 3D-3,5/4-Trihydroxycyclohexane-1,2-dione + H2O <=> 5-Deoxy-D-glucuronate (R08603, EC 3.7.1.22). Catalysed by 3D-(3,5/4)-trihydroxycyclohexane-1,2-dione acylhydrolase (decyclizing): iolD (JFN94_07245).
2-Deoxy-5-keto-D-gluconic acid => 2-Deoxy-5-keto-D-gluconic acid 6-phosphate. 2-Deoxy-5-keto-D-gluconic acid + ATP <=> 2-Deoxy-5-keto-D-gluconic acid 6-phosphate + ADP (R05661, EC 2.7.1.92). Catalysed by 5-dehydro-2-deoxygluconokinase: iolC (JFN94_07250).
3-Oxopropanoate => Acetyl-CoA. 3-Oxopropanoate + CoA + NAD+ <=> Acetyl-CoA + CO2 + NADH + H+ (R00705, EC 1.2.1.18, 1.2.1.27). Catalysed by malonate-semialdehyde dehydrogenase (acetylating) / methylmalonate-semialdehyde dehydrogenase: JFN94_22995, JFN94_24280.
3-Oxopropanoate => Acetyl-CoA. 3-Oxopropanoate + CoA + NADP+ <=> Acetyl-CoA + CO2 + NADPH + H+ (R00706, EC 1.2.1.18). Catalysed by malonate-semialdehyde dehydrogenase (acetylating) / methylmalonate-semialdehyde dehydrogenase: JFN94_22995, JFN94_24280.
myo-Inositol 4-phosphate => myo-Inositol. myo-Inositol 4-phosphate + H2O <=> myo-Inositol + Orthophosphate (R01186, EC 3.1.3.25). Catalysed by myo-inositol-1(or 4)-monophosphatase: JFN94_10610.

The pathway described above: Inositol phosphate metabolism - Burkholderia anthina
KEGG pathway bann00562
Class: Metabolism > Carbohydrate metabolism
